(S)-3-hydroxy-3-methylglutaryl-CoA degradation in Reticulomyxa filosa

Class: Metabolic intermediate metabolism. Proteins placed by automatic annotation (unreviewed entries).

Sub-pathway: acetoacetate from (S)-3-hydroxy-3-methylglutaryl-CoA
Step 1 of 1: hydroxymethylglutaryl-CoA lyase (EC 4.1.3.4). Genes: RFI_19696 (X6MUV0), RFI_01878 (X6PAU8)
  (3S)-3-hydroxy-3-methylglutaryl-CoA = acetoacetate + acetyl-CoA [RHEA:24404]
